Naphthalene degradation in Staphylococcus saccharolyticus
Subsystem of 33028.46 (emmamglass/ProbioticsAndWomensHealth), a genome-scale metabolic model of Staphylococcus saccharolyticus. It holds 5 reactions and 11 genes.
The model file names no subsystems; reactions are grouped by the subsystem or pathway that their identifiers have in BiGG, VMH, KEGG or MetaCyc, so a group may be only a fragment of its pathway.
Identifiers like beb:AEM42_02875 are KEGG genes, often of other species, which seem to stand in for this genome's matching genes.

1. Salicylate,Nadh:Oxygen Oxidoreductase (1-Hydroxylating,Decarboxylating) (rxn04748_c), EC 1.14.13.1
   m-Cresotic acid + NADH + O2 + 2 H+ → 4-Methylcatechol + H2O + NAD + CO2  (cytosol)
   Genes: beb:AEM42_02875

2. Salicylate,Nadh:Oxygen Oxidoreductase (1-Hydroxylating,Decarboxylating) (rxn04724_c), EC 1.14.13.1
   3-Methylsalicylate + NADH + O2 + 2 H+ → 3-Methylcatechol + H2O + NAD + CO2  (cytosol)
   Genes: beb:AEM42_02875

3. Salicylate,Nadh:Oxygen Oxidoreductase (1-Hydroxylating,Decarboxylating) (rxn04745_c), EC 1.14.13.1
   4-Hydroxymethylsalicylate + NADH + O2 + 2 H+ → 4-Hydroxymethylcatechol + H2O + NAD + CO2  (cytosol)
   Genes: beb:AEM42_02875

4. Alcohol:Nad+ Oxidoreductase (rxn31891_c), EC 1.1.1.1
   (2-Naphthyl)methanol + NAD ⇌ 2-Naphthaldehyde + NADH + H+  (cytosol)
   Genes: bcb:BCB4264_A3507 or sep:SE0506 or reh:H16_B1699 or thl:TEH_10190 or efi:OG1RF_10106 or std:SPPN_10495 or bcr:BCAH187_A3528 or ser:SERP0257 or shom:EGX58_04730 or ser:SERP1962

5. 1-Hydroxymethylnaphthalene:Nad+ Oxidoreductase (rxn04726_c), EC 1.1.1.1
   1-Naphthalenemethanol + NAD ⇌ 1-Naphthaldehyde + NADH + H+  (cytosol)
   Genes: bcb:BCB4264_A3507 or sep:SE0506 or reh:H16_B1699 or thl:TEH_10190 or efi:OG1RF_10106 or std:SPPN_10495 or bcr:BCAH187_A3528 or ser:SERP0257 or shom:EGX58_04730 or ser:SERP1962

Genes: beb:AEM42_02875, bcb:BCB4264_A3507, sep:SE0506, reh:H16_B1699, thl:TEH_10190, efi:OG1RF_10106, std:SPPN_10495, bcr:BCAH187_A3528, ser:SERP0257, shom:EGX58_04730, ser:SERP1962